Pinene, camphor and geraniol degradation - Arcobacter roscoffensis
KEGG pathway aros00907
Organism: Arcobacter roscoffensis (Prokaryotes > Bacteria > Campylobacterota > Arcobacter)
The steps and any description are KEGG's general ones. This genome's genes are matched to them by orthology.
Class: Metabolism > Metabolism of terpenoids and polyketides

## Reactions
* 7-Methyl-3-oxo-6-octenoyl-CoA => 5-Methylhex-4-enoyl-CoA. 7-Methyl-3-oxo-6-octenoyl-CoA + CoA <=> 5-Methylhex-4-enoyl-CoA + Acetyl-CoA (R08091, EC 2.3.1.16). Catalysed by acetyl-CoA acyltransferase: NJU99_06190.
* (2E)-5-Methylhexa-2,4-dienoyl-CoA => 3-Hydroxy-5-methylhex-4-enoyl-CoA. (2E)-5-Methylhexa-2,4-dienoyl-CoA + H2O <=> 3-Hydroxy-5-methylhex-4-enoyl-CoA (R08093, EC 4.2.1.17). Catalysed by 3-hydroxyacyl-CoA dehydrogenase / enoyl-CoA hydratase / 3-hydroxybutyryl-CoA epimerase: NJU99_06185.
* 3-Hydroxy-5-methylhex-4-enoyl-CoA => 5-Methyl-3-oxo-4-hexenoyl-CoA. 3-Hydroxy-5-methylhex-4-enoyl-CoA + NAD+ <=> 5-Methyl-3-oxo-4-hexenoyl-CoA + NADH + H+ (R08094, EC 1.1.1.35). Catalysed by 3-hydroxyacyl-CoA dehydrogenase / enoyl-CoA hydratase / 3-hydroxybutyryl-CoA epimerase: NJU99_06185.
* 5-Methyl-3-oxo-4-hexenoyl-CoA => 3-Methylcrotonyl-CoA. 5-Methyl-3-oxo-4-hexenoyl-CoA + CoA <=> 3-Methylcrotonyl-CoA + Acetyl-CoA (R08095, EC 2.3.1.16). Catalysed by acetyl-CoA acyltransferase: NJU99_06190.
* cis-2-Methyl-5-isopropylhexa-2,5-dienoyl-CoA => 3-Hydroxy-2,6-dimethyl-5-methylene-heptanoyl-CoA. cis-2-Methyl-5-isopropylhexa-2,5-dienoyl-CoA + H2O <=> 3-Hydroxy-2,6-dimethyl-5-methylene-heptanoyl-CoA (R06411, EC 4.2.1.17). Catalysed by 3-hydroxyacyl-CoA dehydrogenase / enoyl-CoA hydratase / 3-hydroxybutyryl-CoA epimerase: NJU99_06185.
* trans-2-Methyl-5-isopropylhexa-2,5-dienoyl-CoA => 3-Hydroxy-2,6-dimethyl-5-methylene-heptanoyl-CoA. trans-2-Methyl-5-isopropylhexa-2,5-dienoyl-CoA + H2O <=> 3-Hydroxy-2,6-dimethyl-5-methylene-heptanoyl-CoA (R06412, EC 4.2.1.17). Catalysed by 3-hydroxyacyl-CoA dehydrogenase / enoyl-CoA hydratase / 3-hydroxybutyryl-CoA epimerase: NJU99_06185.
